Pathway: Protein export - Shewanella khirikhana
KEGG pathway skh03060
Organism: Shewanella khirikhana (Prokaryotes > Bacteria > other Gammaproteobacteria > Shewanella)
Genes are placed on KEGG's reference pathway by orthology. The organism may not use every step.
Class: Genetic Information Processing > Folding, sorting and degradation

The protein export is the active transport of proteins from the cytoplasm to the exterior of the cell, or to the periplasmic compartment in Gram-negative bacteria. The sec dependent pathway is the general protein export system that transports newly synthesized proteins into or across the cell membrane. The translocation channel is formed from a conserved trimeric membrane protein complex, called the Sec61/SecY complex. The twin-arginine translocation (Tat) pathway is another protein transport system that transports folded proteins in bacteria, archaea, and chloroplasts. Many Tat systems comprise three functionally different membrane proteins, TatA, TatB, and TatC, but TatA and TatE seem to have overlapping functions, with TatA having by far the more important role.

Genes
* STH12_03932: preprotein translocase subunit SecY [K03076]
* STH12_03899: preprotein translocase subunit SecE [K03073]
* secG (STH12_00490): Protein-export membrane protein SecG [K03075]
* STH12_01929: preprotein translocase subunit SecD [K03072]
* STH12_02291: preprotein translocase subunit SecD [K03072]
* STH12_01928: preprotein translocase subunit SecF [K03074]
* STH12_02290: preprotein translocase subunit SecF [K03074]
* STH12_01930: preprotein translocase subunit YajC [K03210]
* yidC (STH12_03657): Membrane protein insertase YidC [K03217]
* STH12_04052: preprotein translocase subunit SecA [K03070; EC 7.4.2.8]
* secB (STH12_03717): Protein-export protein SecB [K03071]
* ffh (STH12_00418): Signal recognition particle protein [K03106; EC 3.6.5.4]
* ftsY (STH12_03409): Signal recognition particle receptor FtsY [K03110]
* tatA (STH12_03121): Sec-independent protein translocase protein TatA [K03116]
* tatB (STH12_03122): Sec-independent protein translocase protein TatB [K03117]
* tatC (STH12_03123): Sec-independent protein translocase protein TatC [K03118]
* lepB (STH12_00409): Signal peptidase I [K03100; EC 3.4.21.89]
* lspA (STH12_00452): Lipoprotein signal peptidase [K03101; EC 3.4.23.36]
